Transport in Parageobacillus toebii NBRC 107807
Subsystem of EMBL GEMs Parageobacillus toebii NBRC 107807, a genome-scale metabolic model of Parageobacillus toebii NBRC 107807. It holds 78 reactions and 79 genes.
The model file names no subsystems; reactions are grouped by the subsystem or pathway that their identifiers have in BiGG, VMH, KEGG or MetaCyc, so a group may be only a fragment of its pathway.

reaction | equation | compartment | EC | gene rule | PMID
2PGLYCt6: 2 Phosphoglycolate transport inout via proton symport | H+ [extracellular space] + 2-Phosphoglycolate [extracellular space] <-> 2-Phosphoglycolate [cytosol] + H+ [cytosol] | several | - | - | -
ABTt_1: L arabinitol transport via passive diffusion | L Arabinitol [extracellular space] <-> L Arabinitol [cytosol] | several | - | - | -
ARBt2r: L-arabinose transport via proton symport | L-Arabinose [extracellular space] + H+ [extracellular space] <-> L-Arabinose [cytosol] + H+ [cytosol] | several | - | - | -
BALAt2r: Beta Alanine transport in via proton symport | Beta-Alanine [extracellular space] + H+ [extracellular space] -> Beta-Alanine [cytosol] + H+ [cytosol] | several | - | WP_062754360.1 | -
BTDt_RR: R R  butanediol transport | R R 2 3 Butanediol [cytosol] <-> R R 2 3 Butanediol [extracellular space] | several | - | - | -
CA2abc1: Calcium efflux  via ABC system | ATP [cytosol] + Calcium [cytosol] + H2O [cytosol] -> ADP [cytosol] + H+ [cytosol] + Phosphate [cytosol] + Calcium [extracellular space] | several | 3.6.3, 3.6.3.8 | WP_062753445.1 | -
CAt4: Calcium transport inout via proton antiporter | Calcium [cytosol] + H+ [extracellular space] <-> H+ [cytosol] + Calcium [extracellular space] | several | - | cax [WP_062754853_1] | -
CD2abc1: Cadmium transport out via ABC system | ATP [cytosol] + Cadmium [cytosol] + H2O [cytosol] -> ADP [cytosol] + H+ [cytosol] + Phosphate [cytosol] + Cadmium [extracellular space] | several | 3.6.3.46 | WP_062754722.1 | -
CD2t4: Cadminum transport out via antiport | Cadmium [cytosol] + H+ [extracellular space] + Potassium [extracellular space] -> H+ [cytosol] + Potassium [cytosol] + Cadmium [extracellular space] | several | - | JTI59_RS05455 [WP_062677567_1] | -
CITRt2r: Citrulline reversible transport via proton symport | H+ [extracellular space] + L-Citrulline [extracellular space] <-> L-Citrulline [cytosol] + H+ [cytosol] | several | - | - | -
CITt12: Citrate transport in via Ni complex | Citrate [extracellular space] + H+ [extracellular space] + Nickel [extracellular space] -> Citrate [cytosol] + H+ [cytosol] + Nickel [cytosol] | several | - | - | -
COabc: Cobalt transport via ABC system | ATP [cytosol] + H2O [cytosol] + Co2+ [extracellular space] -> ADP [cytosol] + Co2+ [cytosol] + H+ [cytosol] + Phosphate [cytosol] | several | - | (WP_062753951.1 and WP_062753953.1) or (JTI59_RS01645 [WP_012748907_1] and JTI59_RS01650 [WP_062756053_1] and JTI59_RS01655 [WP_062756055_1]) or (JTI59_RS11945 [WP_015863803_1] and WP_062754173.1 and WP_062754175.1) | -
Cut1: Copper export via ATPase | ATP [cytosol] + Cu2+ [cytosol] + H2O [cytosol] -> ADP [cytosol] + H+ [cytosol] + Phosphate [cytosol] + Cu2+ [extracellular space] | several | 3.6.3.4 | WP_062754682.1 | -
DALAt2r: D-alanine transport via proton symport | D-Alanine [extracellular space] + H+ [extracellular space] <-> D-Alanine [cytosol] + H+ [cytosol] | several | - | WP_062754360.1 or WP_062754513.1 or WP_062755344.1 | -
DEXTRINt2: Dextrin transport in via proton symport | H+ [extracellular space] + Dextrin [extracellular space] -> H+ [cytosol] + Dextrin [cytosol] | several | - | - | -
DIPEPabc15: Dipeptide transport via ABC system  cgly | ATP [cytosol] + H2O [cytosol] + Cys-Gly [extracellular space] -> ADP [cytosol] + Cys-Gly [cytosol] + H+ [cytosol] + Phosphate [cytosol] | several | - | JTI59_RS15675 [WP_062753749_1] and JTI59_RS15680 [WP_062753751_1] and JTI59_RS15685 [WP_062753753_1] and JTI59_RS15690 [WP_062753755_1] | -
DSERt2: D-serine transport via proton symport | H+ [extracellular space] + D-Serine [extracellular space] <-> H+ [cytosol] + D-Serine [cytosol] | several | - | WP_062754360.1 | -
FE2abc: Iron (II) transport via ABC system | ATP [cytosol] + H2O [cytosol] + Fe2+ [extracellular space] -> ADP [cytosol] + Fe2+ [cytosol] + H+ [cytosol] + Phosphate [cytosol] | several | - | obgE [WP_015864645_1] or WP_062755196.1 or WP_062755198.1 or (JTI59_RS09650 [WP_062677947_1] and WP_062755198.1) | -
FEDCabc: Iron  III  dicitrate transport via ABC system | ATP [cytosol] + H2O [cytosol] + 2 Citrate [extracellular space] + Fe3+ [extracellular space] -> ADP [cytosol] + 2 Citrate [cytosol] + Fe3+ [cytosol] + H+ [cytosol] + Phosphate [cytosol] | several | - | JTI59_RS09580 [WP_062677959_1] and WP_062755181.1 and WP_062755183.1 | -
FORt2: Formate transport in via proton symport | Formate [extracellular space] + H+ [extracellular space] -> Formate [cytosol] + H+ [cytosol] | several | - | WP_062754815.1 | -
FRUpts: D-fructose transport via PEP:Pyr PTS | Phosphoenolpyruvate [cytosol] + D-Fructose [extracellular space] -> D-Fructose 1-phosphate [cytosol] + Pyruvate [cytosol] | several | - | WP_062754243.1 or (ptsP [WP_015863258_1] and JTI59_RS15040 [WP_041269604_1] and WP_062754243.1) | -
FUMt2r: Fumarate reversible transport via symport | Fumarate [extracellular space] + H+ [extracellular space] <-> Fumarate [cytosol] + H+ [cytosol] | several | - | WP_062756325.1 | -
GALTpts: Galactitol transport via PEP:Pyr PTS | Phosphoenolpyruvate [cytosol] + Galactitol [extracellular space] -> Galactitol 1-phosphate [cytosol] + Pyruvate [cytosol] | several | - | - | -
GALURt2r: D-galacturonate transport via proton symport, reversible | D-Galacturonate [extracellular space] + H+ [extracellular space] <-> D-Galacturonate [cytosol] + H+ [cytosol] | several | - | - | -
GLCNt2ir: D gluconate transport via proton symport | H+ [extracellular space] + D Gluconate [extracellular space] -> H+ [cytosol] + D Gluconate [cytosol] | several | - | - | -
GLCpts: D-glucose transport via PEP:Pyr PTS | Phosphoenolpyruvate [cytosol] + D-Glucose [extracellular space] -> D-Glucose 6-phosphate [cytosol] + Pyruvate [cytosol] | several | - | ptsP [WP_015863258_1] and JTI59_RS15040 [WP_041269604_1] and ptsG [WP_062753585_1] | -
GLCURt2r: D-glucuronate transport via proton symport, reversible | D-Glucuronate [extracellular space] + H+ [extracellular space] <-> D-Glucuronate [cytosol] + H+ [cytosol] | several | - | - | -
GLNabc: L-glutamine transport via ABC system | ATP [cytosol] + H2O [cytosol] + L-Glutamine [extracellular space] -> ADP [cytosol] + L-Glutamine [cytosol] + H+ [cytosol] + Phosphate [cytosol] | several | 3.6.3.21 | (WP_062753935.1 and WP_062753937.1 and WP_062753939.1) or (WP_015863746.1 and WP_015863749.1 and WP_062754301.1 and WP_062754303.1) | -
GLUt2r: L glutamate transport via proton symport  reversible | L-Glutamate [extracellular space] + H+ [extracellular space] <-> L-Glutamate [cytosol] + H+ [cytosol] | several | - | gltP [WP_062752980_1] | -
GLUt4: Na+/glutamate symport | L-Glutamate [extracellular space] + Sodium [extracellular space] -> L-Glutamate [cytosol] + Sodium [cytosol] | several | - | gltP [WP_062752980_1] or WP_062755875.1 | -
GLYBt2r: Glycine betaine transport via proton symport, reversible | Glycine betaine [extracellular space] + H+ [extracellular space] <-> Glycine betaine [cytosol] + H+ [cytosol] | several | - | WP_062753299.1 | -
HDCAt2pp: Hexadecanoate transport via proton symport | H+ [periplasm] + Hexadecanoate (n-C16:0) [periplasm] -> H+ [cytosol] + Hexadecanoate (n-C16:0) [cytosol] | several | - | JTI59_RS00375 [WP_062754859_1] | -
HEXSabc: Hexanesulfonate transport via ABC system | ATP [cytosol] + H2O [cytosol] + Hexanesulfonate [extracellular space] -> ADP [cytosol] + H+ [cytosol] + Phosphate [cytosol] + Hexanesulfonate [cytosol] | several | - | - | -
HGt: Mercury transport | Hg2+ [extracellular space] <-> Hg2+ [cytosol] | several | - | WP_015863983.1 | -
ID3ACALDt: Indoleacetaldehyde transport  extracellular | Indole 3 acetaldehyde [cytosol] <-> Indole 3 acetaldehyde [extracellular space] | several | - | - | -
ILEt2r: L isoleucine reversible transport via proton symport | H+ [extracellular space] + L-Isoleucine [extracellular space] <-> H+ [cytosol] + L-Isoleucine [cytosol] | several | - | WP_062755613.1 | -
Kt1: Potassium transport via uniport (facilitated diffusion) | Potassium [extracellular space] -> Potassium [cytosol] | several | - | WP_062755867.1 | -
LEUt2r: L leucine reversible transport via proton symport | H+ [extracellular space] + L-Leucine [extracellular space] <-> H+ [cytosol] + L-Leucine [cytosol] | several | - | WP_062755613.1 | -
LYSt3r: L lysine transport out via proton antiport reversible | L-Lysine [cytosol] + H+ [extracellular space] -> H+ [cytosol] + L-Lysine [extracellular space] | several | - | WP_062754605.1 | -
MALt10: Malate HNa lactate antiporter | L-Lactate [cytosol] + Sodium [cytosol] + 2 H+ [extracellular space] + L-Malate [extracellular space] -> 2 H+ [cytosol] + L-Malate [cytosol] + L-Lactate [extracellular space] + Sodium [extracellular space] | several | - | WP_062754042.1 | -
MALt2r: L malate reversible transport via proton symport | H+ [extracellular space] + L-Malate [extracellular space] <-> H+ [cytosol] + L-Malate [cytosol] | several | - | WP_062756325.1 | -
MALtpp: Malate transport via diffusion (periplasm to cytosol) | H+ [periplasm] + L-Malate [periplasm] <-> H+ [cytosol] + L-Malate [cytosol] | several | - | - | -
MALTabc: Maltose transport via ABC system | ATP [cytosol] + H2O [cytosol] + Maltose [extracellular space] -> ADP [cytosol] + H+ [cytosol] + Maltose [cytosol] + Phosphate [cytosol] | several | 3.6.3.19 | WP_062752645.1 and WP_062752647.1 and WP_082805407.1 | -
MALTHPabc | ATP [cytosol] + H2O [cytosol] + Maltoheptaose [extracellular space] -> ADP [cytosol] + H+ [cytosol] + Maltoheptaose [cytosol] + Phosphate [cytosol] | several | - | - | -
MAN1Pt6: MAN1P transport inout via proton symport | H+ [extracellular space] + D-Mannose 1-phosphate [extracellular space] <-> H+ [cytosol] + D-Mannose 1-phosphate [cytosol] | several | - | - | -
MANTTRabc: Mannotetraose transport via ABC transporter | ATP [cytosol] + H2O [cytosol] + Mannotetraose [extracellular space] -> ADP [cytosol] + H+ [cytosol] + Phosphate [cytosol] + Mannotetraose [cytosol] | several | - | - | -
METabc: L-methionine transport via ABC system | ATP [cytosol] + H2O [cytosol] + L-Methionine [extracellular space] -> ADP [cytosol] + H+ [cytosol] + L-Methionine [cytosol] + Phosphate [cytosol] | several | - | JTI59_RS04875 [WP_015864994_1] and WP_015864995.1 and JTI59_RS04865 [WP_062755800_1] | -
METSabc: L methionine S oxide transport via ABC system | ATP [cytosol] + H2O [cytosol] + L Methionine S oxide [extracellular space] -> ADP [cytosol] + H+ [cytosol] + Phosphate [cytosol] + L Methionine S oxide [cytosol] | several | - | JTI59_RS04875 [WP_015864994_1] and WP_015864995.1 and JTI59_RS04865 [WP_062755800_1] | -
METSRabc: L methionine R oxide transport via ABC system | ATP [cytosol] + H2O [cytosol] + L methionine R oxide [extracellular space] -> ADP [cytosol] + H+ [cytosol] + Phosphate [cytosol] + L methionine R oxide [cytosol] | several | - | JTI59_RS04875 [WP_015864994_1] and WP_015864995.1 and JTI59_RS04865 [WP_062755800_1] | -
MG2abc: Magnesium transport via ABC system | ATP [cytosol] + H2O [cytosol] + Magnesium [extracellular space] -> ADP [cytosol] + H+ [cytosol] + Magnesium [cytosol] + Phosphate [cytosol] | several | 3.6.3.2 | JTI59_RS10130 [WP_062677371_1] | -
MGt5: Magnesium transport in/out via permease (no H+) | Magnesium [extracellular space] -> Magnesium [cytosol] | several | - | WP_081189180.1 | -
MNabc: Manganese transport via ABC system | ATP [cytosol] + H2O [cytosol] + Mn2+ [extracellular space] -> ADP [cytosol] + H+ [cytosol] + Mn2+ [cytosol] + Phosphate [cytosol] | several | 3.6.3.35 | JTI59_RS05545 [WP_062755069_1] or (JTI59_RS07410 [WP_015864513_1] and JTI59_RS07405 [WP_062752932_1]) | -
MNLpts: Mannitol transport via PEP:Pyr PTS | Phosphoenolpyruvate [cytosol] + D-Mannitol [extracellular space] -> D-Mannitol 1-phosphate [cytosol] + Pyruvate [cytosol] | several | - | ptsP [WP_015863258_1] and JTI59_RS15040 [WP_041269604_1] and WP_062754300.1 | -
MOBDabc: Molybdate transport via ABC system | ATP [cytosol] + H2O [cytosol] + Molybdate [extracellular space] -> ADP [cytosol] + H+ [cytosol] + Molybdate [cytosol] + Phosphate [cytosol] | several | 3.6.3.29 | modB [WP_015863942_1] and WP_062754595.1 and WP_062754597.1 | -
NDH1_4pp: Active co2 transporter facilitator (periplasm) | 3 H+ [cytosol] + H2O [cytosol] + Nicotinamide adenine dinucleotide phosphate - reduced [cytosol] + CO2 [periplasm] + Plastoquinone [periplasm] -> Bicarbonate [cytosol] + Nicotinamide adenine dinucleotide phosphate [cytosol] + 3 H+ [periplasm] + Plastoquinol [periplasm] | several | - | - | -
NH4tpp_1: Ammonia ireversible transport (periplasm) | H+ [periplasm] + Ammonium [periplasm] -> H+ [cytosol] + Ammonium [cytosol] | several | - | WP_062755177.1 | -
OCDCAt2pp: Octadecanoate transport via proton symport | H+ [periplasm] + Octadecanoate (n-C18:0) [periplasm] -> H+ [cytosol] + Octadecanoate (n-C18:0) [cytosol] | several | - | - | -
OCDCEAt2pp: Octadecenoate transport via proton symport | H+ [periplasm] + Octadecenoate (n-C18:1) [periplasm] -> H+ [cytosol] + Octadecenoate (n-C18:1) [cytosol] | several | - | - | -
ORNt2: Ornithine transport in via proton symport | H+ [extracellular space] + L Ornithine [extracellular space] -> H+ [cytosol] + L Ornithine [cytosol] | several | - | WP_062754660.1 | -
PIt7: Phosphate transport in/out via three Na+ symporter | 3 Sodium [extracellular space] + Phosphate [extracellular space] -> 3 Sodium [cytosol] + Phosphate [cytosol] | several | - | JTI59_RS07265 [WP_062752952_1] | -
RAFFINt2: Raffinose transport in via proton symport | H+ [extracellular space] + Raffinose [extracellular space] -> H+ [cytosol] + Raffinose [cytosol] | several | - | - | -
RIBFLVt2: Riboflavin transport in via proton symport | H+ [extracellular space] + Riboflavin [extracellular space] -> H+ [cytosol] + Riboflavin [cytosol] | several | - | WP_062754119.1 | -
SERt2r: L serine reversible transport via proton symport | H+ [extracellular space] + L-Serine [extracellular space] <-> H+ [cytosol] + L-Serine [cytosol] | several | - | WP_062754360.1 | -
SPMDabc: Spermidine transport via ABC system | ATP [cytosol] + H2O [cytosol] + Spermidine [extracellular space] -> ADP [cytosol] + H+ [cytosol] + Phosphate [cytosol] + Spermidine [cytosol] | several | 3.6.3.31 | WP_062755891.1 and WP_062755893.1 and WP_062755895.1 and JTI59_RS00765 [WP_062755897_1] | -
St: Sulfur diffusion | Sulfur [extracellular space] <-> Sulfur [cytosol] | several | - | none (spontaneous) | -
SUCpts: Sucrose transport via PEP:Pyr PTS | Phosphoenolpyruvate [cytosol] + Sucrose [extracellular space] -> Pyruvate [cytosol] + Sucrose 6-phosphate [cytosol] | several | - | ptsP [WP_015863258_1] and JTI59_RS15040 [WP_041269604_1] and WP_062754307.1 | -
THRt2r: L threonine reversible transport via proton symport | H+ [extracellular space] + L-Threonine [extracellular space] <-> H+ [cytosol] + L-Threonine [cytosol] | several | - | WP_012749501.1 | -
TREpts: Trehalose transport via PEP:Pyr PTS | Phosphoenolpyruvate [cytosol] + Trehalose [extracellular space] -> Pyruvate [cytosol] + Alpha,alpha'-Trehalose 6-phosphate [cytosol] | several | 2.7.1.69 | ptsP [WP_015863258_1] and JTI59_RS15040 [WP_041269604_1] and WP_062754048.1 | -
TRPt2r: L tryptophan reversible transport via proton symport | H+ [extracellular space] + L-Tryptophan [extracellular space] <-> H+ [cytosol] + L-Tryptophan [cytosol] | several | - | WP_062753911.1 | -
TTDCAt2pp: Tetradecanoate transport via proton symport | H+ [periplasm] + Tetradecanoate (n-C14:0) [periplasm] -> H+ [cytosol] + Tetradecanoate (n-C14:0) [cytosol] | several | - | - | -
URAt2: Uracil transport in via proton symport | H+ [extracellular space] + Uracil [extracellular space] -> H+ [cytosol] + Uracil [cytosol] | several | - | JTI59_RS14395 [WP_062753630_1] | -
URATEt_1: Urate permease | H+ [extracellular space] + Urate [extracellular space] <-> H+ [cytosol] + Urate [cytosol] | several | - | - | -
VALt2r: L valine reversible transport via proton symport | H+ [extracellular space] + L-Valine [extracellular space] <-> H+ [cytosol] + L-Valine [cytosol] | several | - | WP_062755613.1 | -
NO2t2r: Nitrite transport in via proton symport, reversible | H+ [extracellular space] + Nitrite [extracellular space] <-> H+ [cytosol] + Nitrite [cytosol] | several | - | JTI59_RS12540 [WP_062754356_1] | -
NO2t3: Nitrite transport out via proton antiport | Nitrite [cytosol] + H+ [extracellular space] -> H+ [cytosol] + Nitrite [extracellular space] | several | - | JTI59_RS15865 [WP_062753793_1] or JTI59_RS12540 [WP_062754356_1] | -
NO3t7: Nitrate transport in via nitrite antiport | Nitrite [cytosol] + Nitrate [extracellular space] -> Nitrate [cytosol] + Nitrite [extracellular space] | several | - | JTI59_RS15865 [WP_062753793_1] | -
ZN2t4: Zinc transport out via antiport | Zinc [cytosol] + H+ [extracellular space] + Potassium [extracellular space] -> H+ [cytosol] + Potassium [cytosol] + Zinc [extracellular space] | several | - | JTI59_RS05455 [WP_062677567_1] | -
ZNabc: Zinc transport via ABC system | ATP [cytosol] + H2O [cytosol] + Zinc [extracellular space] -> ADP [cytosol] + H+ [cytosol] + Phosphate [cytosol] + Zinc [cytosol] | several | 3.6.3.5 | JTI59_RS05545 [WP_062755069_1] or (JTI59_RS07410 [WP_015864513_1] and JTI59_RS07405 [WP_062752932_1]) | -

Genes: WP_062754360.1, WP_062753445.1, cax, WP_062754722.1, JTI59_RS05455, WP_062753951.1, WP_062753953.1, JTI59_RS01645, JTI59_RS01650, JTI59_RS01655, JTI59_RS11945, WP_062754173.1, WP_062754175.1, WP_062754682.1, WP_062754513.1, WP_062755344.1, JTI59_RS15675, JTI59_RS15680, JTI59_RS15685, JTI59_RS15690, obgE, WP_062755196.1, WP_062755198.1, JTI59_RS09650, JTI59_RS09580, WP_062755181.1, WP_062755183.1, WP_062754815.1, WP_062754243.1, ptsP, JTI59_RS15040, WP_062756325.1, ptsG, WP_062753935.1, WP_062753937.1, WP_062753939.1, WP_015863746.1, WP_015863749.1, WP_062754301.1, WP_062754303.1, gltP, WP_062755875.1, WP_062753299.1, JTI59_RS00375, WP_015863983.1, WP_062755613.1, WP_062755867.1, WP_062754605.1, WP_062754042.1, WP_062752645.1, WP_062752647.1, WP_082805407.1, JTI59_RS04875, WP_015864995.1, JTI59_RS04865, JTI59_RS10130, WP_081189180.1, JTI59_RS05545, JTI59_RS07410, JTI59_RS07405, WP_062754300.1, modB, WP_062754595.1, WP_062754597.1, WP_062755177.1, JTI59_RS12540, JTI59_RS15865, WP_062754660.1, JTI59_RS07265, WP_062754119.1, WP_062755891.1, WP_062755893.1, WP_062755895.1, JTI59_RS00765, WP_062754307.1, WP_012749501.1, WP_062754048.1, WP_062753911.1, JTI59_RS14395